Organism: Clostridium uliginosum. Proteins placed by automatic annotation (unreviewed entries).

Other members. Genes: SAMN05421842_10931 (A0A1I1LT89)

Pathway: siroheme biosynthesis (porphyrin-containing compound metabolism) in Clostridium uliginosum.
